Riboflavin biosynthesis in Neonectria ditissima

Class: Cofactor biosynthesis. Proteins placed by automatic annotation (unreviewed entries).

Sub-pathway: 2-hydroxy-3-oxobutyl phosphate from D-ribulose 5-phosphate
Step 1 of 1: 3,4-dihydroxy-2-butanone-4-phosphate synthase (EC 4.1.99.12). Genes: AK830_g5619 (A0A0N8H774)
  D-ribulose 5-phosphate = (2S)-2-hydroxy-3-oxobutyl phosphate + formate + H(+) [RHEA:18457]

Sub-pathway: riboflavin from 2-hydroxy-3-oxobutyl phosphate and 5-amino-6-(D-ribitylamino)uracil
Step 1 of 2: 6,7-dimethyl-8-ribityllumazine synthase (EC 2.5.1.78). Genes: AK830_g10474 (A0A0P7B679)
  (2S)-2-hydroxy-3-oxobutyl phosphate + 5-amino-6-(D-ribitylamino)uracil = 6,7-dimethyl-8-(1-D-ribityl)lumazine + phosphate + 2 H2O + H(+) [RHEA:26152]
